A KEGG organism pathway
Organism: Pseudomonas canadensis (Prokaryotes > Bacteria > other Gammaproteobacteria > Pseudomonas)
Projected from a reference pathway through KEGG orthologs, so not all of it need apply to this organism.

Reaction sequence 1:
(1) 5-Phospho-alpha-D-ribose 1-diphosphate + L-Glutamine => 5-Phosphoribosylamine. 5-Phosphoribosylamine + Diphosphate + L-Glutamate <=> L-Glutamine + 5-Phospho-alpha-D-ribose 1-diphosphate + H2O (R01072, EC 2.4.2.14). Catalysed by amidophosphoribosyltransferase: purF (V6L78_13980).
(2) 5-Phosphoribosylamine => 5'-Phosphoribosylglycinamide. ATP + 5-Phosphoribosylamine + Glycine <=> ADP + Orthophosphate + 5'-Phosphoribosylglycinamide (R04144, EC 6.3.4.13). Catalysed by phosphoribosylamine---glycine ligase: purD (V6L78_00350).
(3) 5'-Phosphoribosylglycinamide => 5'-Phosphoribosyl-N-formylglycinamide. 10-Formyltetrahydrofolate + 5'-Phosphoribosylglycinamide <=> Tetrahydrofolate + 5'-Phosphoribosyl-N-formylglycinamide (R04325, EC 2.1.2.2). Catalysed by phosphoribosylglycinamide formyltransferase 1: purN (V6L78_12070). Alternatively: Formate + ATP + 5'-Phosphoribosylglycinamide <=> ADP + Orthophosphate + 5'-Phosphoribosyl-N-formylglycinamide (R06974, EC 6.3.1.21). Catalysed by phosphoribosylglycinamide formyltransferase 2: purT (V6L78_09355).
(4) 5'-Phosphoribosyl-N-formylglycinamide => 2-(Formamido)-N1-(5'-phosphoribosyl)acetamidine. ATP + 5'-Phosphoribosyl-N-formylglycinamide + L-Glutamine + H2O <=> ADP + Orthophosphate + 2-(Formamido)-N1-(5'-phosphoribosyl)acetamidine + L-Glutamate (R04463, EC 6.3.5.3). Catalysed by phosphoribosylformylglycinamidine synthase: purL (V6L78_09280).
(5) 2-(Formamido)-N1-(5'-phosphoribosyl)acetamidine => Aminoimidazole ribotide. ATP + 2-(Formamido)-N1-(5'-phosphoribosyl)acetamidine <=> ADP + Orthophosphate + Aminoimidazole ribotide (R04208, EC 6.3.3.1). Catalysed by phosphoribosylformylglycinamidine cyclo-ligase: purM (V6L78_12075).
(6) Aminoimidazole ribotide => 5-Carboxyamino-1-(5-phospho-D-ribosyl)imidazole. ATP + Aminoimidazole ribotide + HCO3- <=> ADP + Orthophosphate + 5-Carboxyamino-1-(5-phospho-D-ribosyl)imidazole (R07404, EC 6.3.4.18). Catalysed by 5-(carboxyamino)imidazole ribonucleotide synthase: V6L78_03740.
(7) 5-Carboxyamino-1-(5-phospho-D-ribosyl)imidazole <=> 1-(5-Phospho-D-ribosyl)-5-amino-4-imidazolecarboxylate (R07405, EC 5.4.99.18). Catalysed by 5-(carboxyamino)imidazole ribonucleotide mutase: purE (V6L78_03735).
(8) 1-(5-Phospho-D-ribosyl)-5-amino-4-imidazolecarboxylate <=> 1-(5'-Phosphoribosyl)-5-amino-4-(N-succinocarboxamide)-imidazole. ATP + 1-(5-Phospho-D-ribosyl)-5-amino-4-imidazolecarboxylate + L-Aspartate <=> ADP + Orthophosphate + 1-(5'-Phosphoribosyl)-5-amino-4-(N-succinocarboxamide)-imidazole (R04591, EC 6.3.2.6). Catalysed by phosphoribosylaminoimidazole-succinocarboxamide synthase: purC (V6L78_27045).
(9) 1-(5'-Phosphoribosyl)-5-amino-4-(N-succinocarboxamide)-imidazole <=> 1-(5'-Phosphoribosyl)-5-amino-4-imidazolecarboxamide. 1-(5'-Phosphoribosyl)-5-amino-4-(N-succinocarboxamide)-imidazole <=> Fumarate + 1-(5'-Phosphoribosyl)-5-amino-4-imidazolecarboxamide (R04559, EC 4.3.2.2). Catalysed by adenylosuccinate lyase: purB (V6L78_15880).
(10) 1-(5'-Phosphoribosyl)-5-amino-4-imidazolecarboxamide => 1-(5'-Phosphoribosyl)-5-formamido-4-imidazolecarboxamide. 10-Formyltetrahydrofolate + 1-(5'-Phosphoribosyl)-5-amino-4-imidazolecarboxamide <=> Tetrahydrofolate + 1-(5'-Phosphoribosyl)-5-formamido-4-imidazolecarboxamide (R04560, EC 2.1.2.3). Catalysed by phosphoribosylaminoimidazolecarboxamide formyltransferase / IMP cyclohydrolase: purH (V6L78_00345).
(11) 1-(5'-Phosphoribosyl)-5-formamido-4-imidazolecarboxamide <=> IMP. IMP + H2O <=> 1-(5'-Phosphoribosyl)-5-formamido-4-imidazolecarboxamide (R01127, EC 3.5.4.10). Catalysed by phosphoribosylaminoimidazolecarboxamide formyltransferase / IMP cyclohydrolase: purH.

Reaction sequence 2 (genes listed for only part of it):
(1) AMP => IMP. Reaction R00181. No gene is listed for this step.
(2) IMP => Inosine. IMP + H2O <=> Inosine + Orthophosphate (R01126, EC 3.1.3.5, 3.1.3.-). Catalysed by 5'-nucleotidase: V6L78_25555; 5'/3'-nucleotidase: surE (V6L78_27890); GMP/IMP 5'-nucleotidase: yrfG (V6L78_02030).
(3) From the substrate of step 1: AMP => Adenosine. AMP + H2O <=> Adenosine + Orthophosphate (R00183, EC 3.1.3.5). Catalysed by 5'-nucleotidase: V6L78_25555; 5'/3'-nucleotidase: surE.
(4) Adenosine => Inosine. Adenosine + H2O <=> Inosine + Ammonia (R01560, EC 3.5.4.4). Catalysed by purine-nucleoside/S-methyl-5'-thioadenosine phosphorylase / adenosine deaminase: pgeF (V6L78_30725), V6L78_31120.
(5) Inosine <=> Hypoxanthine. Inosine + Orthophosphate <=> Hypoxanthine + alpha-D-Ribose 1-phosphate (R01863, EC 2.4.2.1). Catalysed by purine-nucleoside/S-methyl-5'-thioadenosine phosphorylase / adenosine deaminase: pgeF, V6L78_31120; purine/pyrimidine-nucleoside phosphorylase: V6L78_12565.
(6) Hypoxanthine => Xanthine. Hypoxanthine + NAD+ + H2O <=> Xanthine + NADH + H+ (R01768, EC 1.17.1.4). Catalysed by xanthine dehydrogenase YagR molybdenum-binding subunit: V6L78_07530; xanthine dehydrogenase YagS FAD-binding subunit: V6L78_07525; xanthine dehydrogenase small subunit: xdhA (V6L78_11535); xanthine dehydrogenase large subunit: xdhB (V6L78_11530); xanthine dehydrogenase YagT iron-sulfur-binding subunit: V6L78_07520.
(7) Xanthine => Urate. Xanthine + NAD+ + H2O <=> Urate + NADH + H+ (R02103, EC 1.17.1.4). Catalysed by xanthine dehydrogenase YagR molybdenum-binding subunit: V6L78_07530; xanthine dehydrogenase YagS FAD-binding subunit: V6L78_07525; xanthine dehydrogenase small subunit: xdhA; xanthine dehydrogenase large subunit: xdhB; xanthine dehydrogenase YagT iron-sulfur-binding subunit: V6L78_07520.

Reaction sequence 3:
(1) IMP => Xanthosine 5'-phosphate. IMP + NAD+ + H2O <=> Xanthosine 5'-phosphate + NADH + H+ (R01130, EC 1.1.1.205). Catalysed by IMP dehydrogenase: guaB (V6L78_09225).
(2) Xanthosine 5'-phosphate => GMP. ATP + Xanthosine 5'-phosphate + Ammonia <=> AMP + Diphosphate + GMP (R01230, EC 6.3.5.2). Catalysed by GMP synthase (glutamine-hydrolysing): guaA (V6L78_09230). Alternatively: ATP + Xanthosine 5'-phosphate + L-Glutamine + H2O <=> AMP + Diphosphate + GMP + L-Glutamate (R01231, EC 6.3.5.2). Catalysed by GMP synthase (glutamine-hydrolysing): guaA.
(3) GMP <=> GDP. ATP + GMP <=> ADP + GDP (R00332, EC 2.7.4.8). Catalysed by guanylate kinase: gmk (V6L78_04045).
(4) GDP <=> GTP. ATP + GDP <=> ADP + GTP (R00330, EC 2.7.4.6). Catalysed by nucleoside-diphosphate kinase: ndk (V6L78_09140).

Reaction sequence 4:
(1) IMP => N6-(1,2-Dicarboxyethyl)-AMP. GTP + IMP + L-Aspartate <=> GDP + Orthophosphate + N6-(1,2-Dicarboxyethyl)-AMP (R01135, EC 6.3.4.4). Catalysed by adenylosuccinate synthase: V6L78_00760.
(2) N6-(1,2-Dicarboxyethyl)-AMP => AMP. N6-(1,2-Dicarboxyethyl)-AMP <=> Fumarate + AMP (R01083, EC 4.3.2.2). Catalysed by adenylosuccinate lyase: purB.
(3) AMP <=> ADP. ATP + AMP <=> 2 ADP (R00127, EC 2.7.4.3). Catalysed by adenylate kinase: adk (V6L78_28490).
(4) ADP <=> ATP. ATP + NDP <=> ADP + Nucleoside triphosphate (R00331, EC 2.7.4.6). Catalysed by nucleoside-diphosphate kinase: ndk.

Reaction sequence 5:
(1) ADP => dADP. dADP + Thioredoxin disulfide + H2O <=> Thioredoxin + ADP (R02017, EC 1.17.4.1). Catalysed by ribonucleoside-diphosphate reductase alpha chain: V6L78_10870; ribonucleoside-diphosphate reductase beta chain: V6L78_10655, V6L78_20490.
(2) dADP <=> dATP. ATP + dADP <=> ADP + dATP (R01137, EC 2.7.4.6). Catalysed by nucleoside-diphosphate kinase: ndk.
(3) New starting compound: GDP => dGDP. dGDP + Thioredoxin disulfide + H2O <=> GDP + Thioredoxin (R02019, EC 1.17.4.1). Catalysed by ribonucleoside-diphosphate reductase alpha chain: V6L78_10870; ribonucleoside-diphosphate reductase beta chain: V6L78_10655, V6L78_20490.
(4) dGDP <=> dGTP. ATP + dGDP <=> ADP + dGTP (R01857, EC 2.7.4.6). Catalysed by nucleoside-diphosphate kinase: ndk.
(5) New starting compound: CDP => dCDP. dCDP + Thioredoxin disulfide + H2O <=> Thioredoxin + CDP (R02024, EC 1.17.4.1). Catalysed by ribonucleoside-diphosphate reductase alpha chain: V6L78_10870; ribonucleoside-diphosphate reductase beta chain: V6L78_10655, V6L78_20490.
(6) dCDP => dCTP. ATP + dCDP <=> ADP + dCTP (R02326, EC 2.7.4.6). Catalysed by nucleoside-diphosphate kinase: ndk.
(7) New starting compound: UDP => dUDP. dUDP + Thioredoxin disulfide + H2O <=> Thioredoxin + UDP (R02018, EC 1.17.4.1). Catalysed by ribonucleoside-diphosphate reductase alpha chain: V6L78_10870; ribonucleoside-diphosphate reductase beta chain: V6L78_10655, V6L78_20490.
(8) dUDP => dUTP. ATP + dUDP <=> ADP + dUTP (R02331, EC 2.7.4.6). Catalysed by nucleoside-diphosphate kinase: ndk.

Reaction sequence 6:
(1) GMP => Guanosine. GMP + H2O <=> Guanosine + Orthophosphate (R01227, EC 3.1.3.5, 3.1.3.-). Catalysed by 5'-nucleotidase: V6L78_25555; 5'/3'-nucleotidase: surE; GMP/IMP 5'-nucleotidase: yrfG.
(2) Guanosine <=> Guanine. Guanosine + Orthophosphate <=> Guanine + alpha-D-Ribose 1-phosphate (R02147, EC 2.4.2.1). Catalysed by purine-nucleoside/S-methyl-5'-thioadenosine phosphorylase / adenosine deaminase: pgeF, V6L78_31120; purine/pyrimidine-nucleoside phosphorylase: V6L78_12565.
(3) Guanine => Xanthine. Guanine + H2O <=> Xanthine + Ammonia (R01676, EC 3.5.4.3). Catalysed by guanine deaminase: V6L78_02345, guaD (V6L78_11520).
(4) Xanthine => Urate. Reaction R02103 (V6L78_07530, V6L78_07525, xdhA, xdhB, V6L78_07520), as in step 7 of reaction sequence 2.

Reaction sequence 7 (genes listed for only part of it):
(1) Xanthine => Urate. Reaction R02103 (V6L78_07530, V6L78_07525, xdhA, xdhB, V6L78_07520), as in step 7 of reaction sequence 2.
(2) Urate => 5-Hydroxyisourate. Reaction R02106 or R09514. No gene is listed for this step.
(3) 5-Hydroxyisourate => 5-Hydroxy-2-oxo-4-ureido-2,5-dihydro-1H-imidazole-5-carboxylate. 5-Hydroxyisourate + H2O <=> 5-Hydroxy-2-oxo-4-ureido-2,5-dihydro-1H-imidazole-5-carboxylate (R06601, EC 3.5.2.17). Catalysed by 5-hydroxyisourate hydrolase: uraH (V6L78_02385), uraH (V6L78_12775).
(4) 5-Hydroxy-2-oxo-4-ureido-2,5-dihydro-1H-imidazole-5-carboxylate => (S)-Allantoin. 5-Hydroxy-2-oxo-4-ureido-2,5-dihydro-1H-imidazole-5-carboxylate <=> (S)-Allantoin + CO2 (R06604, EC 4.1.1.97). Catalysed by 2-oxo-4-hydroxy-4-carboxy-5-ureidoimidazoline decarboxylase: uraD (V6L78_12765).
(5) (S)-Allantoin <=> Allantoate. (S)-Allantoin + H2O <=> Allantoate (R02425, EC 3.5.2.5). Catalysed by allantoinase: puuE (V6L78_12770).
(6) Allantoate <=> Urea. Allantoate + H2O <=> (S)-Ureidoglycolate + Urea (R02422, EC 3.5.3.4). Catalysed by allantoicase: alc (V6L78_12760).

Further reactions:
- D-Ribose 5-phosphate => 5-Phospho-alpha-D-ribose 1-diphosphate. ATP + D-Ribose 5-phosphate <=> AMP + 5-Phospho-alpha-D-ribose 1-diphosphate (R01049, EC 2.7.6.1). Catalysed by ribose-phosphate pyrophosphokinase: V6L78_30975.
- 1-(5'-Phosphoribosyl)-5-amino-4-imidazolecarboxamide <=> 5-Amino-4-imidazolecarboxyamide. 1-(5'-Phosphoribosyl)-5-amino-4-imidazolecarboxamide + Diphosphate <=> 5-Amino-4-imidazolecarboxyamide + 5-Phospho-alpha-D-ribose 1-diphosphate (R04378, EC 2.4.2.7). Catalysed by adenine phosphoribosyltransferase: V6L78_11630.
- AMP => Adenine. AMP + H2O <=> Adenine + D-Ribose 5-phosphate (R00182, EC 3.2.2.4). Catalysed by AMP nucleosidase: amn (V6L78_07280); pyrimidine/purine-5'-nucleotide nucleosidase: ppnN (V6L78_25995).
- Adenine => Hypoxanthine. Adenine + H2O <=> Hypoxanthine + Ammonia (R01244, EC 3.5.4.2). Catalysed by adenine deaminase: V6L78_00075.
- Hypoxanthine => IMP. IMP + Diphosphate <=> Hypoxanthine + 5-Phospho-alpha-D-ribose 1-diphosphate (R01132, EC 2.4.2.8). Catalysed by hypoxanthine phosphoribosyltransferase: V6L78_30075.
- dAMP <=> dADP. ATP + dAMP <=> ADP + dADP (R01547, EC 2.7.4.3). Catalysed by adenylate kinase: adk.
- dAMP <=> Deoxyadenosine. dAMP + H2O <=> Deoxyadenosine + Orthophosphate (R02088, EC 3.1.3.5). Catalysed by 5'-nucleotidase: V6L78_25555; 5'/3'-nucleotidase: surE.
- AMP <=> Adenine. AMP + Diphosphate <=> Adenine + 5-Phospho-alpha-D-ribose 1-diphosphate (R00190, EC 2.4.2.7). Catalysed by adenine phosphoribosyltransferase: V6L78_11630.
- Inosine => Hypoxanthine. Inosine + H2O <=> Hypoxanthine + D-Ribose (R01770, EC 3.2.2.1). Catalysed by purine nucleosidase: V6L78_20160.
- Adenosine => Adenine. Adenosine + H2O <=> Adenine + D-Ribose (R01245, EC 3.2.2.1). Catalysed by purine nucleosidase: V6L78_20160.
- Adenosine <=> Adenine. Adenosine + Orthophosphate <=> Adenine + alpha-D-Ribose 1-phosphate (R01561, EC 2.4.2.1). Catalysed by purine-nucleoside/S-methyl-5'-thioadenosine phosphorylase / adenosine deaminase: pgeF, V6L78_31120; purine/pyrimidine-nucleoside phosphorylase: V6L78_12565.
- Xanthine => Xanthosine 5'-phosphate. Xanthosine 5'-phosphate + Diphosphate <=> Xanthine + 5-Phospho-alpha-D-ribose 1-diphosphate (R02142, EC 2.4.2.22, 2.4.2.8). Catalysed by hypoxanthine phosphoribosyltransferase: V6L78_30075; xanthine phosphoribosyltransferase: V6L78_04205.
- Xanthosine 5'-phosphate => Xanthosine. Xanthosine 5'-phosphate + H2O <=> Xanthosine + Orthophosphate (R02719, EC 3.1.3.5). Catalysed by 5'-nucleotidase: V6L78_25555; 5'/3'-nucleotidase: surE.
- Xanthosine => Xanthine. Xanthosine + H2O <=> Xanthine + D-Ribose (R02143, EC 3.2.2.1). Catalysed by purine nucleosidase: V6L78_20160.
- Xanthosine <=> Xanthine. Xanthosine + Orthophosphate <=> Xanthine + alpha-D-Ribose 1-phosphate (R02297, EC 2.4.2.1). Catalysed by purine/pyrimidine-nucleoside phosphorylase: V6L78_12565.
- (S)-Allantoin <=> (R)(-)-Allantoin (R03925, EC 5.1.99.3). Catalysed by allantoin racemase: V6L78_11275.
- (S)-Ureidoglycolate <=> Urea + Glyoxylate. (S)-Ureidoglycolate <=> Glyoxylate + Urea (R00776, EC 4.3.2.3). Catalysed by ureidoglycolate lyase: V6L78_12755.
- Urea => HCO3- + Ammonia. Urea + 2 H2O <=> HCO3- + 2 Ammonia (R13420, EC 3.5.1.5). Catalysed by urease subunit alpha: ureC (V6L78_00495); urease subunit beta: V6L78_00490; urease subunit gamma: V6L78_00475.
- Carbamoyl phosphate => HCO3- + Ammonia. ATP + Ammonia + HCO3- <=> ADP + Carbamoyl phosphate + H2O (R00150, EC 2.7.2.2). Catalysed by carbamate kinase: arcC (V6L78_10000).
- P1,P4-Bis(5'-adenosyl)tetraphosphate => ADP. P1,P4-Bis(5'-adenosyl)tetraphosphate + H2O <=> 2 ADP (R00125, EC 3.6.1.41). Catalysed by bis(5'-nucleosyl)-tetraphosphatase (symmetrical): V6L78_06250.
- ATP => AMP. ATP + H2O <=> AMP + Diphosphate (R00087, EC 3.6.1.9). Catalysed by nucleoside triphosphate diphosphatase: mazG (V6L78_12050).
- ATP => 3',5'-Cyclic AMP. ATP <=> 3',5'-Cyclic AMP + Diphosphate (R00089, EC 4.6.1.1). Catalysed by adenylate cyclase, class 1: V6L78_04325.
- 3',5'-Cyclic AMP => AMP. 3',5'-Cyclic AMP + H2O <=> AMP (R00191, EC 3.1.4.53). Catalysed by 3',5'-cyclic-AMP phosphodiesterase: cpdA (V6L78_00900), V6L78_16970.
- Guanosine => Guanine. Guanosine + H2O <=> Guanine + D-Ribose (R01677, EC 3.2.2.1). Catalysed by purine nucleosidase: V6L78_20160.
- Guanine => GMP. GMP + Diphosphate <=> Guanine + 5-Phospho-alpha-D-ribose 1-diphosphate (R01229, EC 2.4.2.22, 2.4.2.8). Catalysed by hypoxanthine phosphoribosyltransferase: V6L78_30075; xanthine phosphoribosyltransferase: V6L78_04205.
- dGTP => dGMP. dGTP + H2O <=> dGMP + Diphosphate (R01855, EC 3.6.1.-). Catalysed by XTP/dITP diphosphohydrolase: rdgB (V6L78_05170).
- dGMP <=> Deoxyguanosine. dGMP + H2O <=> Deoxyguanosine + Orthophosphate (R01968, EC 3.1.3.5). Catalysed by 5'-nucleotidase: V6L78_25555; 5'/3'-nucleotidase: surE.
- dGMP <=> dGDP. ATP + dGMP <=> ADP + dGDP (R02090, EC 2.7.4.8). Catalysed by guanylate kinase: gmk.
- N6-Succino-2-amino-2'-deoxyadenylate => dZMP. N6-Succino-2-amino-2'-deoxyadenylate <=> dZMP + Fumarate (R12851, EC 4.3.2.2). Catalysed by adenylosuccinate lyase: purB.
- dZMP => dZDP. dZMP + ATP <=> dZDP + ADP (R12852, EC 2.7.4.8). Catalysed by guanylate kinase: gmk.
- dZDP => dZTP. dZDP + ATP <=> dZTP + ADP (R12853, EC 2.7.4.6). Catalysed by nucleoside-diphosphate kinase: ndk.
- dGTP => Deoxyguanosine. dGTP + H2O <=> Deoxyguanosine + Triphosphate (R01856, EC 3.1.5.1). Catalysed by dGTPase: V6L78_25390.
- GTP => GMP. GTP + H2O <=> GMP + Diphosphate (R00426, EC 3.6.1.9). Catalysed by nucleoside triphosphate diphosphatase: mazG.
- GTP => Guanosine 3'-diphosphate 5'-triphosphate. ATP + GTP <=> AMP + Guanosine 3'-diphosphate 5'-triphosphate (R00429, EC 2.7.6.5). Catalysed by GTP pyrophosphokinase: relA (V6L78_12045); GTP diphosphokinase / guanosine-3',5'-bis(diphosphate) 3'-diphosphatase: spoT (V6L78_04035).
- Guanosine 3'-diphosphate 5'-triphosphate <=> Guanosine 3',5'-bis(diphosphate). Guanosine 3'-diphosphate 5'-triphosphate + H2O <=> Guanosine 3',5'-bis(diphosphate) + Orthophosphate (R03409, EC 3.6.1.11, 3.6.1.40). Catalysed by exopolyphosphatase / guanosine-5'-triphosphate,3'-diphosphate pyrophosphatase: ppx (V6L78_04470).
- Guanosine 3',5'-bis(diphosphate) <=> GDP. Guanosine 3',5'-bis(diphosphate) + H2O <=> GDP + Diphosphate (R00336, EC 3.1.7.2). Catalysed by GTP diphosphokinase / guanosine-3',5'-bis(diphosphate) 3'-diphosphatase: spoT.
- GTP => 3',5'-Cyclic GMP. GTP <=> 3',5'-Cyclic GMP + Diphosphate (R00434, EC 4.6.1.1). Catalysed by adenylate cyclase, class 1: V6L78_04325.
- IDP <=> ITP. ATP + IDP <=> ADP + ITP (R00722, EC 2.7.4.6). Catalysed by nucleoside-diphosphate kinase: ndk.
- ITP => IMP. ITP + H2O <=> IMP + Diphosphate (R00720, EC 3.6.1.66). Catalysed by XTP/dITP diphosphohydrolase: rdgB; nucleoside triphosphate diphosphatase: mazG.
- ADP-ribose => D-Ribose 5-phosphate. ADP-ribose + H2O <=> AMP + D-Ribose 5-phosphate (R01054, EC 3.6.1.13, 3.6.1.-). Catalysed by ADP-ribose diphosphatase: V6L78_00910; ADP compounds hydrolase: nudE (V6L78_02025).
- alpha-D-Ribose 1-phosphate <=> D-Ribose 5-phosphate (R01057, EC 5.4.2.2). Catalysed by phosphoglucomutase: pgm (V6L78_19205).
- XTP => Xanthosine 5'-phosphate. XTP + H2O <=> Xanthosine 5'-phosphate + Diphosphate (R02720, EC 3.6.1.66). Catalysed by XTP/dITP diphosphohydrolase: rdgB.
- dIDP <=> dITP. ATP + dIDP <=> ADP + dITP (R03530, EC 2.7.4.6). Catalysed by nucleoside-diphosphate kinase: ndk.
- dITP => 2'-Deoxyinosine 5'-phosphate. dITP + H2O <=> 2'-Deoxyinosine 5'-phosphate + Diphosphate (R03531, EC 3.6.1.66). Catalysed by XTP/dITP diphosphohydrolase: rdgB.
- 3'-AMP => Adenosine. 3'-AMP + H2O <=> Adenosine + Orthophosphate (R01562, EC 3.1.3.6). Catalysed by 5'/3'-nucleotidase: surE.
- Guanosine 3'-phosphate => Guanosine. Guanosine 3'-phosphate + H2O <=> Guanosine + Orthophosphate (R02148, EC 3.1.3.6). Catalysed by 5'/3'-nucleotidase: surE.
- Sulfate => Adenylyl sulfate. ATP + Sulfate <=> Diphosphate + Adenylyl sulfate (R00529, EC 2.7.7.4). Catalysed by bifunctional enzyme CysN/CysC: cysN (V6L78_30830); sulfate adenylyltransferase subunit 2: cysD (V6L78_30835).
- Adenylyl sulfate => 3'-Phosphoadenylyl sulfate. ATP + Adenylyl sulfate <=> ADP + 3'-Phosphoadenylyl sulfate (R00509, EC 2.7.1.25). Catalysed by adenylylsulfate kinase: cysC (V6L78_23540); bifunctional enzyme CysN/CysC: cysN.

This pathway is Purine metabolism - Pseudomonas canadensis.
KEGG pathway pcaa00230
Class: Metabolism > Nucleotide metabolism

Modules complete in this genome:
- De novo purine biosynthesis, PRPP + glutamine => IMP (M00048)
- Adenine ribonucleotide biosynthesis, IMP => ADP,ATP (M00049)
- Guanine ribonucleotide biosynthesis, IMP => GDP,GTP (M00050)
- Deoxyribonucleotide biosynthesis, ADP/GDP/CDP/UDP => dATP/dGTP/dCTP/dUTP (M00053)
- PRPP biosynthesis, ribose-5P => PRPP (M00005)
- Guanine ribonucleotide degradation, GMP => Urate (M00959)
- Adenine ribonucleotide degradation, AMP => Urate (M00958)
